Organism: Paracidovorax anthurii. Proteins placed by automatic annotation (unreviewed entries).

Sub-pathway: N-formimidoyl-L-glutamate from L-histidine
Step 1 of 3: histidine ammonia-lyase (EC 4.3.1.3). Genes: hutH (AX018_104932, A0A328YQS9)
  L-histidine = trans-urocanate + NH4(+) [RHEA:21232]
Step 2 of 3: urocanate hydratase (EC 4.2.1.49). Genes: hutU (AX018_104931, A0A328YRR2)
  4-imidazolone-5-propanoate = trans-urocanate + H2O [RHEA:13101]
Step 3 of 3: imidazolonepropionase (EC 3.5.2.7). Genes: hutI (AX018_104929, A0A328YQR1)
  4-imidazolone-5-propanoate + H2O = N-formimidoyl-L-glutamate [RHEA:23660]

Pathway: L-histidine degradation into L-glutamate (amino-acid degradation) in Paracidovorax anthurii.
